One subsystem of EMBL GEMs Janthinobacterium agaricidamnosum NBRC 102515 DSM 9628, a genome-scale metabolic model of Janthinobacterium agaricidamnosum NBRC 102515 DSM 9628: 12 reactions and 16 genes.
The model file names no subsystems; reactions are grouped by the subsystem or pathway that their identifiers have in BiGG, VMH, KEGG or MetaCyc, so a group may be only a fragment of its pathway.

reaction | equation | compartment | EC | gene rule | PMID
Oxoglutarate dehydrogenase (dihydrolipoamide S-succinyltransferase) | CoA + S Succinyldihydrolipoamide => Succinyl-CoA + Dihydrolipoamide | cytosol | 2.3.1.61 | WP_038494098.1 | -
Succinyl-CoA synthetase (ADP-forming) | ATP + CoA + Succinate <=> ADP + Phosphate + Succinyl-CoA | cytosol | 6.2.1.5 | WP_038488426.1 and WP_038488429.1 | -
Fumarase | Fumarate + H2O <=> L-Malate | cytosol | 4.2.1.2 | WP_038495412.1 or WP_038495703.1 | -
Malate dehydrogenase | L-Malate + NAD+ <=> H+ + NADH + Oxaloacetate | cytosol | 1.1.1.37 | WP_038494126.1 or WP_081905429.1 | -
Citrate synthase | Acetyl-CoA + H2O + Oxaloacetate => Citrate + CoA + H+ | cytosol | 2.3.3.3 | WP_038494109.1 or WP_038499178.1 | -
Aconitase | Citrate <=> Isocitrate | cytosol | 4.2.1.3 | WP_038494130.1 | -
Aconitase (half-reaction B, Isocitrate hydro-lyase) | Cis-Aconitate + H2O <=> Isocitrate | cytosol | 4.2.1.3 | WP_038494130.1 | -
Isocitrate dehydrogenase (NADP) | Isocitrate + NADP+ <=> 2-Oxoglutarate + CO2 + NADPH | cytosol | 1.1.1.42 | WP_038491877.1 or WP_038495040.1 | -
2-Oxogluterate dehydrogenase | 2-Oxoglutarate + CoA + NAD+ => CO2 + NADH + Succinyl-CoA | cytosol | 2.3.1.61 | (WP_038489482.1 and WP_038494098.1 and WP_038494100.1) or (WP_038494092.1 and WP_038494098.1 and WP_038494100.1) | -
Aconitase (half-reaction A, Citrate hydro-lyase) | Citrate <=> Cis-Aconitate + H2O | cytosol | 4.2.1.3 | WP_038494130.1 | -
Malate dehydrogenase (ubiquinone 8 as acceptor) | L-Malate + Ubiquinone-8 => Oxaloacetate + Ubiquinol-8 | cytosol | - | WP_051780230.1 | -
Malate dehydrogenase (menaquinone 8 as acceptor) | L-Malate + Menaquinone 8 => Menaquinol 8 + Oxaloacetate | cytosol | - | WP_051780230.1 | -

Subsystem: Citric Acid Cycle